Organism: Streptomyces bungoensis. Proteins placed by automatic annotation (unreviewed entries).

Sub-pathway: alpha-ribazole from 5,6-dimethylbenzimidazole
Step 1 of 2: nicotinate-nucleotide--dimethylbenzimidazole phosphoribosyltransferase (EC 2.4.2.21). Genes: cobT (AQJ66_14895, A0A101T343), cobT (AQJ66_11375, A0A101T6I4)
  5,6-dimethylbenzimidazole + nicotinate beta-D-ribonucleotide = alpha-ribazole 5'-phosphate + nicotinate + H(+) [RHEA:11196]

Pathway: alpha-ribazole biosynthesis (nucleoside biosynthesis) in Streptomyces bungoensis.
